# Multi-process regulation > SnRK1-kinase regulatory system > SnRK1 protein kinase complex > regulatory subunit betagamma

Organism: Zoysia japonica ssp. nagirizaki
Source: MapMan bin assignment (PLAZA 5.0)

Genes assigned to this bin (3):
- Zjn_sc00013.1.g10460.1.sm.mkhc
- Zjn_sc00014.1.g10420.1.sm.mkhc
- Zjn_sc00090.1.g00080.1.am.mkhc

Identifier: 27.3.1.4
Parent bin: Multi-process regulation > SnRK1-kinase regulatory system > SnRK1 protein kinase complex
